Serine biosynthesis in Candidatus Nitrosotenuis cloacae SAT1

Genome GCF_000955905.1 (Nitrososphaerota); 3 of 4 orthologous groups present.

- SerA, Phosphoglycerate dehydrogenase (COG0111; EC 1.1.1.95): SU86_RS02960 (WP_048187325.1, 310 aa)
  (2R)-3-phosphoglycerate + NAD(+) = 3-phosphooxypyruvate + NADH + H(+)
- SerB, Phosphoserine phosphatase (COG0560; EC 3.1.3.3): SU86_RS05910 (WP_256363757.1, 227 aa)
  (1) O-phospho-L-serine + H2O = L-serine + phosphate. (2) O-phospho-D-serine + H2O = D-serine + phosphate
- GlyA, Glycine/serine hydroxymethyltransferase (COG0112; EC 2.1.2.1): SU86_RS09230 (WP_048188941.1, 440 aa)
  (6R)-5,10-methylene-5,6,7,8-tetrahydrofolate + glycine + H2O = (6S)-5,6,7,8-tetrahydrofolate + L-serine
Not found in this genome: SerC (COG1932)
